development > unspecified;development
Chlamydomonas reinhardtii, MapMan bin assignment (MapMan 3, JGI v5.5)

Parent bin: development
Child terms with annotated genes: development > unspecified;development > squamosa promoter binding like (SPL);RNA (5); development > unspecified;development > late embryogenesis abundant (3)

development > unspecified;development > squamosa promoter binding like (SPL);RNA (5):
CHLRE_02g104700v5, CHLRE_09g399289v5, CHLRE_09g390023v5, CHLRE_01g012200v5, CHLRE_07g345050v5

development > unspecified;development > late embryogenesis abundant (3):
CHLRE_03g194650v5, CHLRE_06g278263v5, CHLRE_12g489200v5
